A KEGG organism pathway
Organism: Chryseobacterium taihuense (Prokaryotes > Bacteria > Bacteroidota > Chryseobacterium)
The steps and any description are KEGG's general ones. This genome's genes are matched to them by orthology.
Only part of this genome's gene assignments is listed here.

Reactions:
* (S)-3-Hydroxyhexadecanoyl-CoA <=> 3-Oxopalmitoyl-CoA. (S)-3-Hydroxyhexadecanoyl-CoA + NAD+ <=> 3-Oxopalmitoyl-CoA + NADH + H+ (R04737, EC 1.1.1.35). Catalysed by 3-hydroxyacyl-CoA dehydrogenase: NCTC12078_00519.
* 3-Oxopalmitoyl-CoA <=> Tetradecanoyl-CoA + Acetyl-CoA. Tetradecanoyl-CoA + Acetyl-CoA <=> CoA + 3-Oxopalmitoyl-CoA (R03991, EC 2.3.1.16). Catalysed by acetyl-CoA acyltransferase: fadA (NCTC12078_00517).
* (S)-3-Hydroxytetradecanoyl-CoA <=> 3-Oxotetradecanoyl-CoA. (S)-3-Hydroxytetradecanoyl-CoA + NAD+ <=> 3-Oxotetradecanoyl-CoA + NADH (R04739, EC 1.1.1.35). Catalysed by 3-hydroxyacyl-CoA dehydrogenase: NCTC12078_00519.
* 3-Oxotetradecanoyl-CoA <=> Lauroyl-CoA + Acetyl-CoA. Lauroyl-CoA + Acetyl-CoA <=> CoA + 3-Oxotetradecanoyl-CoA (R03858, EC 2.3.1.16). Catalysed by acetyl-CoA acyltransferase: fadA.
* (S)-3-Hydroxydodecanoyl-CoA <=> 3-Oxododecanoyl-CoA. (S)-3-Hydroxydodecanoyl-CoA + NAD+ <=> 3-Oxododecanoyl-CoA + NADH + H+ (R04741, EC 1.1.1.35). Catalysed by 3-hydroxyacyl-CoA dehydrogenase: NCTC12078_00519.
* 3-Oxododecanoyl-CoA <=> Decanoyl-CoA + Acetyl-CoA. Decanoyl-CoA + Acetyl-CoA <=> CoA + 3-Oxododecanoyl-CoA (R04742, EC 2.3.1.16). Catalysed by acetyl-CoA acyltransferase: fadA.
* (S)-Hydroxydecanoyl-CoA <=> 3-Oxodecanoyl-CoA. (S)-Hydroxydecanoyl-CoA + NAD+ <=> 3-Oxodecanoyl-CoA + NADH + H+ (R04743, EC 1.1.1.35). Catalysed by 3-hydroxyacyl-CoA dehydrogenase: NCTC12078_00519.
* 3-Oxodecanoyl-CoA <=> Octanoyl-CoA + Acetyl-CoA. Octanoyl-CoA + Acetyl-CoA <=> CoA + 3-Oxodecanoyl-CoA (R03778, EC 2.3.1.16). Catalysed by acetyl-CoA acyltransferase: fadA.
* (S)-3-Hydroxyoctanoyl-CoA <=> 3-Oxooctanoyl-CoA. (S)-3-Hydroxyoctanoyl-CoA + NAD+ <=> 3-Oxooctanoyl-CoA + NADH + H+ (R04745, EC 1.1.1.35). Catalysed by 3-hydroxyacyl-CoA dehydrogenase: NCTC12078_00519.
* 3-Oxooctanoyl-CoA <=> Hexanoyl-CoA + Acetyl-CoA. Hexanoyl-CoA + Acetyl-CoA <=> CoA + 3-Oxooctanoyl-CoA (R04747, EC 2.3.1.16). Catalysed by acetyl-CoA acyltransferase: fadA.
* (S)-Hydroxyhexanoyl-CoA <=> 3-Oxohexanoyl-CoA. (S)-Hydroxyhexanoyl-CoA + NAD+ <=> 3-Oxohexanoyl-CoA + NADH + H+ (R04748, EC 1.1.1.35). Catalysed by 3-hydroxyacyl-CoA dehydrogenase: NCTC12078_00519.
* 3-Oxohexanoyl-CoA <=> Butanoyl-CoA + Acetyl-CoA. Acetyl-CoA + Butanoyl-CoA <=> CoA + 3-Oxohexanoyl-CoA (R01177, EC 2.3.1.16, 2.3.1.9). Catalysed by acetyl-CoA C-acetyltransferase: thlA (NCTC12078_00795); acetyl-CoA acyltransferase: fadA.
* (S)-3-Hydroxybutanoyl-CoA <=> Acetoacetyl-CoA. (S)-3-Hydroxybutanoyl-CoA + NAD+ <=> Acetoacetyl-CoA + NADH + H+ (R01975, EC 1.1.1.35). Catalysed by 3-hydroxyacyl-CoA dehydrogenase: NCTC12078_00519.
* Acetoacetyl-CoA <=> Acetyl-CoA. 2 Acetyl-CoA <=> CoA + Acetoacetyl-CoA (R00238, EC 2.3.1.16, 2.3.1.9). Catalysed by acetyl-CoA C-acetyltransferase: thlA; acetyl-CoA acyltransferase: fadA.
* Hexadecanoic acid <=> Palmitoyl-CoA. ATP + Hexadecanoic acid + CoA <=> AMP + Palmitoyl-CoA + Diphosphate (R01280, EC 6.2.1.3). Catalysed by long-chain-fatty-acid---CoA ligase: NCTC12078_03442, NCTC12078_03502.
* Glutaryl-CoA => Crotonoyl-CoA. Glutaryl-CoA + FAD <=> FADH2 + Crotonoyl-CoA + CO2 (R02487, EC 1.3.8.6). Catalysed by glutaryl-CoA dehydrogenase: NCTC12078_00578, NCTC12078_02583.
* Aldehyde <=> Fatty acid. Aldehyde + NAD+ + H2O <=> Fatty acid + NADH + H+ (R00631, EC 1.2.1.3). Catalysed by aldehyde dehydrogenase (NAD+): calB (NCTC12078_00245).

Name of this pathway: Fatty acid degradation - Chryseobacterium taihuense
KEGG pathway ctai00071
Class: Metabolism > Lipid metabolism

Modules complete in this genome:
* beta-Oxidation, acyl-CoA synthesis (M00086)
